traumatin and (Z)-3-hexen-1-yl acetate biosynthesis

Organism: Micromonas pusilla CCMP1545
Source: MpusillaCyc enzyme list, placed on PMN pathways by enzyme name (computationally predicted pathway/genome database)

Steps:
1. dioxygen + α-linolenate => 13(S)-HPOTE (EC 1.13.11.12; RXN-1321)
   no enzyme is linked to this step in the database
2. 13(S)-HPOTE => (9Z)-12-oxo-dodec-9-enoate + (Z)-3-hexanal (EC 4.2.1.M19, 4.2.1.M17; RXN-1345)
   no enzyme is linked to this step in the database
3. (Z)-3-hexanal => (E)-2-hexenal (RXN-1346; spontaneous)
4. (E)-2-hexenal + NADPH + H+ => (E)-2-hexenol + NADP+ (EC 1.1.1.2; RXN-12299)
   enzyme: trans-2-hexenal reductase, encoded by FGENESH2_KG.C_110050
5. (Z)-3-hexanal + NADH + H+ => (Z)-hex-3-en-ol + NAD+ (RXN-1347)
   no enzyme is linked to this step in the database
   follows step 2
6. acetyl-CoA + (Z)-hex-3-en-ol => (3Z)-hex-3-en-1-yl acetate + coenzyme A (EC 2.3.1.195; RXN-11852)
   no enzyme is linked to this step in the database
7. linoleate + dioxygen => (13S)-HPODE (EC 1.13.11.12; LIPOXYGENASE-RXN)
   no enzyme is linked to this step in the database
8. (13S)-HPODE => (9Z)-12-oxo-dodec-9-enoate + 1-hexanal (EC 4.2.1.M19, 4.2.1.M17; HYDROHEX-RXN)
   no enzyme is linked to this step in the database
9. (9Z)-12-oxo-dodec-9-enoate => traumatin (RXN-1349)
   no enzyme is linked to this step in the database
   follows step 2

Genes (1): FGENESH2_KG.C_110050

Identifier: PWY-5410
Synonyms: 13-lipoxygenase and 13-hydroperoxide lyase pathway; 13-LOX and 13-HPL pathway
Pathway class: Fatty Acid Derivative Biosynthesis
Evidence in the reference record: experimental
References: PMID 1221977, 11828481, 7567995, 9701595

Summary (from the reference record of this pathway):
Lipoxygenases (LOX) are ubiquitous enzymes in eukaryotes. Depending on the positional specificities, they are further classified as 9-LOX and 13-LOX, converting poly unsaturated fatty acids to 9-hydroperoxides and 13-hydroperoxides, respectively. In plants, most reported LOXs are 13-LOXs, which is important in the biosynthesis of the plant hormone jasmonic acid (jasmonic acid biosynthesis). The hydroperoxide intermediates can be converted to aldehydes and oxoacids by hydroperoxide lyases (HPL). HPLs are divided into two groups, 9-HPL and 13-HPL, depending on their substrate preferences, either being 9-hydroperoxides, or 13-hydroperoxides. 13-HPL activity has been detected in many plants. It leads to the biosynthesis of the regulatory molecule traumatin (12-oxo-trans-10-dodecenoate). In addition, the aldehydes and alcohols produced by 13-HPL give the flavors and tastes to plants, such as the cucumber odor.
